A/V-type ATP synthase in Halomicroarcula marina DT1

Genome GCF_024218775.1 (Euryarchaeota); 8 of 8 orthologous groups present.

- NtpA, Archaeal/vacuolar-type H+-ATPase catalytic subunit A/Vma1 (COG1155; EC 7.1.2.2): NJQ44_RS16535 (WP_254272432.1, 586 aa)
  ATP + H2O + 4 H(+)(in) = ADP + phosphate + 5 H(+)(out)
- NtpB, Archaeal/vacuolar-type H+-ATPase subunit B/Vma2 (COG1156; EC 7.1.2.2): NJQ44_RS16530 (WP_254272431.1, 474 aa)
  ATP + H2O + 4 H(+)(in) = ADP + phosphate + 5 H(+)(out)
- NtpI, Archaeal/vacuolar-type H+-ATPase subunit I/STV1 (COG1269; EC 7.1.2.2): NJQ44_RS16560 (WP_254272437.1, 738 aa)
  ATP + H2O + 4 H(+)(in) = ADP + phosphate + 5 H(+)(out)
- NtpE, Archaeal/vacuolar-type H+-ATPase subunit E/Vma4 (COG1390; EC 7.1.2.2): NJQ44_RS16550 (WP_254272435.1, 194 aa)
  ATP + H2O + 4 H(+)(in) = ADP + phosphate + 5 H(+)(out)
- NtpD, Archaeal/vacuolar-type H+-ATPase subunit D/Vma8 (COG1394; EC 7.1.2.2): NJQ44_RS16525 (WP_254272430.1, 230 aa)
  ATP + H2O + 4 H(+)(in) = ADP + phosphate + 5 H(+)(out)
- NtpF, Archaeal/vacuolar-type H+-ATPase subunit F/Vma7 (COG1436; EC 7.1.2.2): NJQ44_RS16540 (WP_254272433.1, 107 aa)
  ATP + H2O + 4 H(+)(in) = ADP + phosphate + 5 H(+)(out)
- NtpC, Archaeal/vacuolar-type H+-ATPase subunit C/Vma6 (COG1527; EC 7.1.2.2): NJQ44_RS16545 (WP_254272434.1, 358 aa)
  ATP + H2O + 4 H(+)(in) = ADP + phosphate + 5 H(+)(out)
- NtpH, Archaeal/vacuolar-type H+-ATPase subunit H (COG2811; EC 7.1.2.2): NJQ44_RS16565 (WP_254272438.1, 110 aa)
  ATP + H2O + 4 H(+)(in) = ADP + phosphate + 5 H(+)(out)
